L-arginine degradation via ADI pathway in Jiangella alba

Class: Amino-acid degradation. Proteins placed by automatic annotation (unreviewed entries).

Sub-pathway: carbamoyl phosphate from L-arginine
Step 1 of 2: arginine deiminase (EC 3.5.3.6). Genes: arcA (SAMN04488561_2949, A0A1H5M5P9), arcA (SAMN04488561_4566, A0A1H5PKE9)
  L-arginine + H2O = L-citrulline + NH4(+) [RHEA:19597]
